Vang0134s00420 targets
Vigna angularis, PlantRegMap

Method: promoter motif matches that lie in conserved elements or pass the FunTFBS conservation filter

Targets with a functional binding site (FunTFBS) (7):
Vang0032ss01460, Vang0057ss01580, Vang0162s00130, Vang0323s00020, Vang03g03760, Vang06g18910, Vang11g10590

Targets with a motif in a conserved element (22):
Vang07g04740, Vang0010ss01470, Vang11g04930, Vang04g09790, Vang0069ss01680, Vang03g15350, Vang0543s00040, Vang02g10910, Vang06g08180, Vang0005s01870, Vang07g05490, Vang02g10950, Vang08g00460, Vang01g15920, Vang10g01330, Vang04g02550, Vang0082s00440, Vang11g01860, Vang03g02140, Vang0090s00410, Vang11g13070, Vang06g19410
